One subsystem of Path2Models BMID000000140564, a genome-scale metabolic model of Phytophthora infestans (strain T30-4): 1 reaction and 1 gene.
The model assigns no subsystems; reactions are grouped by the KEGG pathway of their KEGG reaction, so a group may be only a fragment of its pathway. Arrows are two-way because the pipeline did not curate directions.

1. Acetyl-CoA:carbon-dioxide ligase (ADP-forming), EC 6.4.1.2
   H(+) + malonyl-CoA(5-) + ADP + phosphate ⇌ acetyl-CoA(4-) + ATP + bicarbonate  (intracellular)
   Genes: PITG_18706

Subsystem: Aflatoxin biosynthesis